Organism: Triticum turgidum
Source: MapMan bin assignment (PLAZA 5.0)

Genes assigned to this bin (2):
- TRITD5Av1G133670
- TRITD5Bv1G112900

MapMan bin: Phytohormone action > jasmonic acid > biosynthesis > oxophytodienoate export protein (JASSY)
Identifier: 11.7.1.5
Parent bin: Phytohormone action > jasmonic acid > biosynthesis
